Organism: Populus trichocarpa
Source: MapMan bin assignment (PLAZA 5.0)

Component APC1 (1):
- LOC7494508 (anaphase-promoting complex subunit 1)

Component APC4 (1):
- LOC7490789 (anaphase-promoting complex subunit 4)

Component APC5 (1):
LOC18097569

MapMan bin: Cell cycle organisation > mitosis and meiosis > metaphase to anaphase transition > Anaphase-Promoting Complex/Cyclosome (APC/C)-dependent ubiquitination > APC/C E3 ubiquitin protein ligase complex > platform subcomplex
Identifier: 13.3.3.1.1.1
Parent bin: Cell cycle organisation > mitosis and meiosis > metaphase to anaphase transition > Anaphase-Promoting Complex/Cyclosome (APC/C)-dependent ubiquitination > APC/C E3 ubiquitin protein ligase complex
Child terms with annotated genes: Cell cycle organisation > mitosis and meiosis > metaphase to anaphase transition > Anaphase-Promoting Complex/Cyclosome (APC/C)-dependent ubiquitination > APC/C E3 ubiquitin protein ligase complex > platform subcomplex > component APC1 (1); Cell cycle organisation > mitosis and meiosis > metaphase to anaphase transition > Anaphase-Promoting Complex/Cyclosome (APC/C)-dependent ubiquitination > APC/C E3 ubiquitin protein ligase complex > platform subcomplex > component APC4 (1); Cell cycle organisation > mitosis and meiosis > metaphase to anaphase transition > Anaphase-Promoting Complex/Cyclosome (APC/C)-dependent ubiquitination > APC/C E3 ubiquitin protein ligase complex > platform subcomplex > component APC5 (1)
